Betaine biosynthesis via choline pathway in Fluviispira sanaruensis

Class: Amine and polyamine biosynthesis. Proteins placed by automatic annotation (unreviewed entries).

Sub-pathway: betaine aldehyde from choline (cytochrome c reductase route)
Step 1 of 1: choline dehydrogenase (EC 1.1.99.1). Genes: betA (JCM31447_18800, A0A4V0P2J4)
  choline + A = betaine aldehyde + AH2 [RHEA:17433]
